One subsystem of EMBL GEMs Paraliobacillus ryukyuensis Marseille P3391, a genome-scale metabolic model of Paraliobacillus ryukyuensis Marseille P3391: 8 reactions and 7 genes.
The model file names no subsystems; reactions are grouped by the subsystem or pathway that their identifiers have in BiGG, VMH, KEGG or MetaCyc, so a group may be only a fragment of its pathway.

1. Formate-tetrahydrofolate ligase, EC 6.3.4.3
   ATP + Formate + 5,6,7,8-Tetrahydrofolate -> 10-Formyltetrahydrofolate + ADP + Phosphate  (cytosol)
   Genes: WP_079710418.1

2. Methenyltetrahydrofolate cyclohydrolase, EC 3.5.4.9
   H2O + 5,10-Methenyltetrahydrofolate <-> 10-Formyltetrahydrofolate + H+  (cytosol)
   Genes: WP_079708540.1 or WP_079710418.1

3. Glycolaldehyde dehydrogenase, EC 1.2.1.21
   Glycolaldehyde + H2O + NAD+ -> Glycolate + 2 H+ + NADH  (cytosol)
   Genes: WP_079708665.1

4. 2-amino-4-hydroxy-6-hydroxymethyldihydropteridine diphosphokinase
   ATP + 2 Amino 4 hydroxy 6 hydroxymethyl 7 8 dihydropteridine -> AMP + H+ + 2 Amino 4 hydroxy 6 hydroxymethyl 7 8 dihydropteridine diphosphate  (cytosol)
   Genes: WP_079707653.1

5. Dihydropteroate synthase, EC 2.5.1.15
   4-Aminobenzoate + 2 Amino 4 hydroxy 6 hydroxymethyl 7 8 dihydropteridine diphosphate -> Dihydropteroate + Diphosphate  (cytosol)
   Genes: WP_079707651.1

6. Methylenetetrahydrofolate dehydrogenase (NADP), EC 1.5.1.5
   5,10-Methylenetetrahydrofolate + NADP+ <-> 5,10-Methenyltetrahydrofolate + NADPH  (cytosol)
   Genes: WP_079708540.1

7. Dihydrofolate reductase
   7,8-Dihydrofolate + NADP+ <-> NADPH + Folate  (cytosol)
   Genes: WP_079709651.1

8. Folate reductase, EC 1.5.1.3
   NADPH + Folate -> 7,8-Dihydrofolate + NADP+  (cytosol)
   Genes: WP_079709725.1

Subsystem: Folate Metabolism